Organism: Plasmodium falciparum

Inferred computationally, by protein orthology, from the curated human pathway; names of forms and residue numbers follow that pathway's proteins.

Steps in order:

Step 1: AMT degrades GCSH:SAMDLL to GCSH:DHLL
Inputs: AmMeLipoGCSH:SAMDLL + THF
Outputs: GCSH:DHLL + 5,10-methylene-THF + NH4+
Location: mitochondrial matrix
Catalyst: Homologues of AMT, aminomethyltransferase activity (EC 2.1.2.10)
Where:
  AmMeLipoGCSH:SAMDLL = complex of SAMDLL, AmMeLipo-K107-GCSH (PF3D7_1132900)
  SAMDLL = N(6)-(S(8)-aminomethyldihydrolipoyl)-L-lysine residue
  AmMeLipo-K107-GCSH (PF3D7_1132900): with N6-lipoyl-L-lysine at 173
  THF = (6S)-5,6,7,8-tetrahydrofolate(2-)
  GCSH:DHLL = complex of GCSH (PF3D7_1132900), DHLL
  DHLL = N(6)-dihydrolipoyl-L-lysine residue
  5,10-methylene-THF = (6R)-5,10-methylenetetrahydrofolate(2-)
  Homologues of AMT = any of AMT (PF3D7_1344000), AMT (PF3D7_1365500)
Evidence (PubMed): 6469978, 16051266
Next: step 2

Step 2: DLD dimer:2xFAD oxidises GCSH:DHLL to GCSH:lipoate
Inputs: NAD + GCSH:DHLL
Outputs: H+ + Lipo-K107-GCSH (PF3D7_1132900) + NADH
Location: mitochondrial matrix
Catalyst: OGDH complex, dihydrolipoyl dehydrogenase (NADH) activity (active unit: DLD dimer:2xFAD) (EC 1.8.1.4)
Where:
  Lipo-K107-GCSH (PF3D7_1132900): with N6-lipoyl-L-lysine at 107
  OGDH complex = complex of 8 OGDH dimer, 12 lipo-DLST trimer, 6 DLD dimer:2xFAD, 6 Ghost homologue of MRPS36
  OGDH dimer = complex of 2 alpha-ketoglutarate dehydrogenase E1 holoenzyme
  alpha-ketoglutarate dehydrogenase E1 holoenzyme = complex of Ca2+, OGDH (PF3D7_0820700), Mg2+, TDP
  TDP = thiamine(1+) diphosphate(3-)
  lipo-DLST trimer = complex of 3 Lipo-K110-DLST (PF3D7_1320800)
  Lipo-K110-DLST (PF3D7_1320800): with N6-lipoyl-L-lysine at 110
  DLD dimer:2xFAD = complex of 2 DLD (PF3D7_0815900), 2 FAD
Evidence (PubMed): 16263718, 9242632

Participating genes (6): PF3D7_0815900, PF3D7_0820700, PF3D7_1132900, PF3D7_1320800, PF3D7_1344000, PF3D7_1365500

Name of the pathway: Glycine degradation
Reactome R-PFA-6783984; GO: glycine catabolic process (GO:0006546)

Parent pathway: Glyoxylate metabolism and glycine degradation

Evidence (PubMed): 18941301